Organism: Camarhynchus parvulus. Proteins placed by automatic annotation (unreviewed entries).

Member: alkylglycerone-phosphate synthase (EC 2.5.1.26). Genes: AGPS (A0A8C3MLX1)
  a long chain fatty alcohol + a 1-acylglycerone 3-phosphate = a 1-O-alkylglycerone 3-phosphate + a long-chain fatty acid + H(+) [RHEA:36171]
  1-hexadecanoylglycerone 3-phosphate + hexadecan-1-ol = 1-O-hexadecylglycerone 3-phosphate + hexadecanoate + H(+) [RHEA:40659]
  1-hexadecanoylglycerone 3-phosphate + a long-chain fatty acid = a 1-acylglycerone 3-phosphate + hexadecanoate [RHEA:40727]

Pathway: ether lipid biosynthesis (glycerolipid metabolism) in Camarhynchus parvulus.
